Pathway: O-Antigen nucleotide sugar biosynthesis - Clostridium thermosuccinogenes
KEGG pathway cthd00541
Organism: Clostridium thermosuccinogenes (Prokaryotes > Bacteria > Clostridia > Clostridium)
Derived from the reference map by orthology, which does not show that the pathway is active here.
Class: Metabolism > Glycan biosynthesis and metabolism

[dTDP-L-Rha biosynthesis, Glc-1P => dTDP-L-Rha (module M00793, complete in this genome)]
(1) D-Glucose 1-phosphate => dTDP-glucose. dTTP + D-Glucose 1-phosphate <=> Diphosphate + dTDP-glucose (R02328, EC 2.7.7.24). Catalysed by glucose-1-phosphate thymidylyltransferase: rfbA (CDO33_00715), rfbA (CDO33_01205).
(2) dTDP-glucose => dTDP-4-oxo-6-deoxy-D-glucose. dTDP-glucose <=> dTDP-4-oxo-6-deoxy-D-glucose + H2O (R06513, EC 4.2.1.46). Catalysed by dTDP-glucose 4,6-dehydratase: CDO33_00710, rfbB (CDO33_01215).
(3) dTDP-4-oxo-6-deoxy-D-glucose <=> dTDP-4-dehydro-beta-L-rhamnose (R06514, EC 5.1.3.13). Catalysed by dTDP-4-dehydrorhamnose 3,5-epimerase: rfbC (CDO33_01210).
(4) dTDP-4-dehydro-beta-L-rhamnose => dTDP-L-rhamnose. dTDP-L-rhamnose + NADP+ <=> dTDP-4-dehydro-beta-L-rhamnose + NADPH + H+ (R02777, EC 1.1.1.133). Catalysed by dTDP-4-dehydrorhamnose reductase: rfbD (CDO33_01220).

[UDP-L-FucNAc biosynthesis, UDP-GlcNAc => UDP-L-FucNAc (module M00923, complete in this genome)]
(1) UDP-N-acetyl-alpha-D-glucosamine => UDP-2-acetamido-2,6-dideoxy-beta-L-arabino-hexos-4-ulose. UDP-N-acetyl-alpha-D-glucosamine <=> UDP-2-acetamido-2,6-dideoxy-beta-L-arabino-hexos-4-ulose + H2O (R09697, EC 4.2.1.115). Catalysed by UDP-N-acetylglucosamine 4,6-dehydratase: CDO33_01145.
(2) UDP-2-acetamido-2,6-dideoxy-beta-L-arabino-hexos-4-ulose <=> UDP-2-acetamido-2,6-dideoxy-beta-L-lyxo-4-hexulose (R12553, EC 1.1.1.367). Catalysed by UDP-2-acetamido-2,6-beta-L-arabino-hexul-4-ose reductase: CDO33_01150.
(3) UDP-2-acetamido-2,6-dideoxy-beta-L-lyxo-4-hexulose => UDP-2-acetamido-2,6-dideoxy-beta-L-talose. UDP-2-acetamido-2,6-dideoxy-beta-L-lyxo-4-hexulose + NADPH + H+ <=> UDP-2-acetamido-2,6-dideoxy-beta-L-talose + NADP+ (R12552, EC 1.1.1.367). Catalysed by UDP-2-acetamido-2,6-beta-L-arabino-hexul-4-ose reductase: CDO33_01150.
(4) UDP-2-acetamido-2,6-dideoxy-beta-L-talose <=> UDP-N-acetyl-beta-L-fucosamine (R10676, EC 5.1.3.28). Catalysed by UDP-N-acetyl-L-fucosamine synthase: CDO33_01155.

[GDP-L-Fuc biosynthesis, GDP-Man => GDP-L-Fuc (module M01016, complete in this genome)]
(1) GDP-mannose => GDP-4-dehydro-6-deoxy-D-mannose. GDP-mannose <=> GDP-4-dehydro-6-deoxy-D-mannose + H2O (R00888, EC 4.2.1.47). Catalysed by GDPmannose 4,6-dehydratase: gmd (CDO33_15995).
(2) GDP-4-dehydro-6-deoxy-D-mannose => GDP-L-fucose. GDP-L-fucose + NADP+ <=> GDP-4-dehydro-6-deoxy-D-mannose + NADPH + H+ (R05692, EC 1.1.1.271). Catalysed by GDP-L-fucose synthase: CDO33_15985.

[UDP-ManNAcA biosynthesis, UDP-GlcNAc => UDP-ManNAcA (module M01014, complete in this genome)]
(1) UDP-N-acetyl-alpha-D-glucosamine <=> UDP-N-acetyl-D-mannosamine (R00420, EC 5.1.3.14). Catalysed by UDP-N-acetylglucosamine 2-epimerase (non-hydrolysing): CDO33_19260.
(2) UDP-N-acetyl-D-mannosamine => UDP-N-acetyl-D-mannosaminouronate. UDP-N-acetyl-D-mannosamine + 2 NAD+ + H2O <=> UDP-N-acetyl-D-mannosaminouronate + 2 NADH + 2 H+ (R03317, EC 1.1.1.336). Catalysed by UDP-N-acetyl-D-mannosaminuronic acid dehydrogenase: CDO33_18245.

[CDP-Abe biosynthesis, Glc-1P => CDP-Abe (module M01030, partly present)]
(1) D-Glucose 1-phosphate <=> CDP-glucose. CTP + D-Glucose 1-phosphate <=> Diphosphate + CDP-glucose (R00956, EC 2.7.7.33). Catalysed by glucose-1-phosphate cytidylyltransferase: rfbF (CDO33_00675).
(2) CDP-glucose => CDP-4-dehydro-6-deoxy-D-glucose. CDP-glucose <=> CDP-4-dehydro-6-deoxy-D-glucose + H2O (R02426, EC 4.2.1.45). Catalysed by CDP-glucose 4,6-dehydratase: rfbG (CDO33_00680).
(3) CDP-4-dehydro-6-deoxy-D-glucose => CDP-4-dehydro-3,6-dideoxy-D-glucose. CDP-4-dehydro-3,6-dideoxy-D-glucose + NAD+ + H2O <=> CDP-4-dehydro-6-deoxy-D-glucose + NADH + H+ (R03391, EC 1.17.1.1). Catalysed by CDP-4-dehydro-6-deoxyglucose reductase, E1: CDO33_00685. Alternatively: CDP-4-dehydro-3,6-dideoxy-D-glucose + NADP+ + H2O <=> CDP-4-dehydro-6-deoxy-D-glucose + NADPH + H+ (R03392, EC 1.17.1.1). Catalysed by CDP-4-dehydro-6-deoxyglucose reductase, E1: CDO33_00685.
(4) CDP-4-dehydro-3,6-dideoxy-D-glucose => CDP-abequose. Reaction R08711. No gene is listed for this step.

[Further reactions]
* UDP-N-acetyl-2-amino-2-deoxy-D-glucuronate => UDP-2-acetamido-2-deoxy-alpha-D-ribo-hex-3-uluronate. UDP-N-acetyl-2-amino-2-deoxy-D-glucuronate + NAD+ <=> UDP-2-acetamido-2-deoxy-alpha-D-ribo-hex-3-uluronate + NADH + H+ (R10140, EC 1.1.1.335). Catalysed by UDP-N-acetyl-2-amino-2-deoxyglucuronate dehydrogenase: CDO33_08210, CDO33_08265.
* D-Mannose 1-phosphate <=> GDP-mannose. GTP + D-Mannose 1-phosphate <=> Diphosphate + GDP-mannose (R00885, EC 2.7.7.13). Catalysed by mannose-1-phosphate guanylyltransferase: CDO33_15935.
* D-Glucose 1-phosphate <=> UDP-glucose. UTP + D-Glucose 1-phosphate <=> Diphosphate + UDP-glucose (R00289, EC 2.7.7.9). Catalysed by UTP--glucose-1-phosphate uridylyltransferase: galU (CDO33_19125).
* N-Acetyl-alpha-D-glucosamine 1-phosphate => UDP-N-acetyl-alpha-D-glucosamine. UTP + N-Acetyl-alpha-D-glucosamine 1-phosphate <=> Diphosphate + UDP-N-acetyl-alpha-D-glucosamine (R00416, EC 2.7.7.23). Catalysed by bifunctional UDP-N-acetylglucosamine pyrophosphorylase / glucosamine-1-phosphate N-acetyltransferase: glmU (CDO33_00260), CDO33_16460.

[Other genes on the map]
* galE (CDO33_01360): UDP-glucose 4-epimerase GalE [K01784; EC 5.1.3.2]
* glf (CDO33_01190): UDP-galactopyranose mutase [K01854; EC 5.4.99.9]
* CDO33_00540: mannose-6-phosphate isomerase [K01809; EC 5.3.1.8]

[Modules complete in this genome]
* dTDP-L-Rha biosynthesis, Glc-1P => dTDP-L-Rha (M00793)
* UDP-L-FucNAc biosynthesis, UDP-GlcNAc => UDP-L-FucNAc (M00923)
* GDP-L-Fuc biosynthesis, GDP-Man => GDP-L-Fuc (M01016)
* UDP-ManNAcA biosynthesis, UDP-GlcNAc => UDP-ManNAcA (M01014)
